O-Antigen nucleotide sugar biosynthesis - Galdieria sulphuraria
KEGG pathway gsl00541
Organism: Galdieria sulphuraria (Eukaryotes > Plants > Red algae > Bangiophyceae)
Derived from the reference map by orthology, which does not show that the pathway is active here.
Class: Metabolism > Glycan biosynthesis and metabolism

## UDP-L-Rha biosynthesis, UDP-Glc => UDP-L-Rha (module M01021, complete in this genome)
1) UDP-glucose => UDP-4-dehydro-6-deoxy-D-glucose. UDP-glucose <=> UDP-4-dehydro-6-deoxy-D-glucose + H2O (R00293, EC 4.2.1.76). Catalysed by UDP-glucose 4,6-dehydratase: Gasu_16330, Gasu_48500.
2) UDP-4-dehydro-6-deoxy-D-glucose <=> UDP-4-keto-rhamnose (R08704, EC 1.1.1.-, 5.1.3.-). Catalysed by 3,5-epimerase/4-reductase: Gasu_16320.
3) UDP-4-keto-rhamnose => UDP-L-rhamnose. UDP-4-keto-rhamnose + NADPH + H+ <=> UDP-L-rhamnose + NADP+ (R08705, EC 1.1.1.-). Catalysed by 3,5-epimerase/4-reductase: Gasu_16320.

## Further reactions
  UDP-glucose => UDP-glucuronate. UDP-glucose + H2O + 2 NAD+ <=> UDP-glucuronate + 2 NADH + 2 H+ (R00286, EC 1.1.1.22). Catalysed by UDPglucose 6-dehydrogenase: Gasu_18430, Gasu_50150, Gasu_58190.
  D-Mannose 1-phosphate <=> GDP-mannose. GTP + D-Mannose 1-phosphate <=> Diphosphate + GDP-mannose (R00885, EC 2.7.7.13). Catalysed by mannose-1-phosphate guanylyltransferase: Gasu_21890, Gasu_27870.
  Ferricytochrome b5 => Ferrocytochrome b5. NADH + 2 Ferricytochrome b5 <=> NAD+ + 2 Ferrocytochrome b5 + H+ (R00100, EC 1.6.2.2). Catalysed by cytochrome-b5 reductase: Gasu_07330, Gasu_44480, Gasu_53720.
  D-Glucose 1-phosphate <=> UDP-glucose. UTP + D-Glucose 1-phosphate <=> Diphosphate + UDP-glucose (R00289, EC 2.7.7.9). Catalysed by UTP--glucose-1-phosphate uridylyltransferase: Gasu_00860.

## Modules complete in this genome
  UDP-L-Rha biosynthesis, UDP-Glc => UDP-L-Rha (M01021)
